Organism: Manihot esculenta
Source: MapMan bin assignment (MapMan store resource 540)

Component MED4 (2):
- LOC110620060 (mediator of RNA polymerase II transcription subunit 4)
- manes.09g079900

Component MED7 (1):
- LOC110620039 (mediator of RNA polymerase II transcription subunit 7a)

Component MED9 (2):
LOC110612964 LOC110625517

Component MED10 (1):
LOC110621906

Component MED21 (2):
LOC110612016, LOC110622069

Component MED31 (1):
- LOC110616592 (mediator of RNA polymerase II transcription subunit 31)

MapMan bin: RNA biosynthesis > RNA polymerase II-dependent transcription > transcription co-activation > MEDIATOR complex > middle module
Identifier: 15.3.4.4.2
Parent bin: RNA biosynthesis > RNA polymerase II-dependent transcription > transcription co-activation > MEDIATOR complex
Child terms with annotated genes: RNA biosynthesis > RNA polymerase II-dependent transcription > transcription co-activation > MEDIATOR complex > middle module > component MED4 (2); RNA biosynthesis > RNA polymerase II-dependent transcription > transcription co-activation > MEDIATOR complex > middle module > component MED7 (1); RNA biosynthesis > RNA polymerase II-dependent transcription > transcription co-activation > MEDIATOR complex > middle module > component MED9 (2); RNA biosynthesis > RNA polymerase II-dependent transcription > transcription co-activation > MEDIATOR complex > middle module > component MED10 (1); RNA biosynthesis > RNA polymerase II-dependent transcription > transcription co-activation > MEDIATOR complex > middle module > component MED21 (2); RNA biosynthesis > RNA polymerase II-dependent transcription > transcription co-activation > MEDIATOR complex > middle module > component MED31 (1)
